Polypeptide chain elongation in Peptoniphilus faecalis

Class: Protein biosynthesis. Proteins placed by automatic annotation (unreviewed entries).

Other members. Genes: efp (BIV18_09265, A0A1U7M209)
